A KEGG organism pathway
Organism: Klebsiella sp. CTHL.F3a (Prokaryotes > Bacteria > Enterobacteria > Klebsiella)
Derived from the reference map by orthology, which does not show that the pathway is active here.

Genes:
rnc (K7H21_06995): ribonuclease III [K03685; EC 3.1.26.3]
orn (K7H21_25550): oligoribonuclease [K13288; EC 3.1.-.-]

The pathway described above: Ribosome biogenesis in eukaryotes - Klebsiella sp. CTHL.F3a
KEGG pathway klc03008
Class: Genetic Information Processing > Translation

Ribosomes are the cellular factories responsible for making proteins. In eukaryotes, ribosome biogenesis involves the production and correct assembly of four rRNAs and about 80 ribosomal proteins. It requires hundreds of factors not present in the mature particle. In the absence of these proteins, ribosome biogenesis is stalled and cell growth is terminated even under optimal growth conditions. The primary pre-rRNA transcript is assembled into the 90S pre-ribosome, which contains both 40S and 60S assembly factors. Within this complex, the pre-rRNA is cleaved. pre-60S ribosomes are subjected to several sequential processing steps in the nucleoplasm involving numerous assembly intermediates before it is exported to the cytoplasm and matured into the 60S ribosomal subunit. The pre-40S ribosome is matured to the small ribosomal subunit in the cytoplasm by cleavage.
